Protein lipoylation via endogenous pathway in Methylobacterium durans

Class: Protein modification. Proteins placed by automatic annotation (unreviewed entries).

Sub-pathway: protein N(6)-(lipoyl)lysine from octanoyl-[acyl-carrier-protein]
Step 1 of 2: lipoyl(octanoyl) transferase (EC 2.3.1.181). Genes: lipB (DK389_29165, A0A2U8WE88)
  octanoyl-[ACP] + L-lysyl-[protein] = N(6)-octanoyl-L-lysyl-[protein] + holo-[ACP] + H(+) [RHEA:17665]
Step 2 of 2: lipoyl synthase (EC 2.8.1.8). Genes: lipA (DK389_26390, A0A2U8WDK6)
  [[Fe-S] cluster scaffold protein carrying a second [4Fe-4S](2+) cluster] + N(6)-octanoyl-L-lysyl-[protein] + 2 oxidized [2Fe-2S]-[ferredoxin] + 2 S-adenosyl-L-methionine + 4 H(+) = [[Fe-S] cluster scaffold protein] + N(6)-[(R)-dihydrolipoyl]-L-lysyl-[protein] + 4 Fe(3+) + 2 hydrogen sulfide + 2 5'-deoxyadenosine + 2 L-methionine + 2 reduced [2Fe-2S]-[ferredoxin] [RHEA:16585]
